Organism: Chenopodium quinoa
Source: MapMan bin assignment (MapMan store resource 546)

Genes assigned to this bin (9):
aur62004404-ra aur62004570-ra aur62004765-ra aur62021113-ra aur62022683-ra aur62031428-ra aur62037488-ra aur62040530-ra aur62042913-ra

MapMan bin: RNA biosynthesis > transcriptional regulation > MYB  transcription factor superfamily > transcription factor (REVEILLE)
Identifier: 15.5.2.4
Parent bin: RNA biosynthesis > transcriptional regulation > MYB  transcription factor superfamily
